Organism: Candidatus Enterovibrio escicola. Proteins placed by automatic annotation (unreviewed entries).

Sub-pathway: UDP from UMP (UMPK route)
Step 1 of 1: UMP kinase (EC 2.7.4.22). Genes: pyrH (BTN49_2871, A0A2A5SZJ9)
  UMP + ATP = UDP + ADP [RHEA:24400]

Sub-pathway: CTP from UDP
Step 2 of 2: CTP synthase (glutamine hydrolyzing) (EC 6.3.4.2). Genes: pyrG (BTN49_0660, A0A2A5T6B1)
  UTP + L-glutamine + ATP + H2O = CTP + L-glutamate + ADP + phosphate + 2 H(+) [RHEA:26426]
  L-glutamine + H2O = L-glutamate + NH4(+) [RHEA:15889]
  UTP + NH4(+) + ATP = CTP + ADP + phosphate + 2 H(+) [RHEA:16597]

Pathway: CTP biosynthesis via de novo pathway (pyrimidine metabolism) in Candidatus Enterovibrio escicola.
